Riboflavin biosynthesis in Arenimonas caeni

Class: Cofactor biosynthesis. Proteins placed by automatic annotation (unreviewed entries).

Sub-pathway: 2-hydroxy-3-oxobutyl phosphate from D-ribulose 5-phosphate
Step 1 of 1: 3,4-dihydroxy-2-butanone-4-phosphate synthase (EC 4.1.99.12). Genes: ribB (C6N40_02455, A0A2P6MC28)
  D-ribulose 5-phosphate = (2S)-2-hydroxy-3-oxobutyl phosphate + formate + H(+) [RHEA:18457]

Sub-pathway: 5-amino-6-(D-ribitylamino)uracil from GTP
Step 2 of 4: diaminohydroxyphosphoribosylaminopyrimidine deaminase (EC 3.5.4.26); 5-amino-6-(5-phosphoribosylamino)uracil reductase (EC 1.1.1.193). Genes: ribD (C6N40_02465, A0A2P6MC42)
  2,5-diamino-6-hydroxy-4-(5-phosphoribosylamino)-pyrimidine + H2O + H(+) = 5-amino-6-(5-phospho-D-ribosylamino)uracil + NH4(+) [RHEA:21868]
  5-amino-6-(5-phospho-D-ribitylamino)uracil + NADP(+) = 5-amino-6-(5-phospho-D-ribosylamino)uracil + NADPH + H(+) [RHEA:17845]

Sub-pathway: riboflavin from 2-hydroxy-3-oxobutyl phosphate and 5-amino-6-(D-ribitylamino)uracil
Step 1 of 2: 6,7-dimethyl-8-ribityllumazine synthase (EC 2.5.1.78). Genes: ribH (C6N40_02450, A0A2P6MC03)
  (2S)-2-hydroxy-3-oxobutyl phosphate + 5-amino-6-(D-ribitylamino)uracil = 6,7-dimethyl-8-(1-D-ribityl)lumazine + phosphate + 2 H2O + H(+) [RHEA:26152]
